# Protein biosynthesis > ribosome biogenesis > small ribosomal subunit (SSU) > SSU proteome > component RPS29

Organism: Ananas comosus
Source: MapMan bin assignment (PLAZA 5.0)

Genes assigned to this bin (2):
- Aco003820
- Aco012357

Identifier: 17.1.3.1.31
Parent bin: Protein biosynthesis > ribosome biogenesis > small ribosomal subunit (SSU) > SSU proteome
